MapMan bin: Enzyme classification > EC_6 ligases > EC_6.3 ligase forming carbon-nitrogen bond
Species: Prasinoderma coloniale
Database: MapMan bin assignment (PLAZA 5.0)
Identifier: 50.6.3
Parent bin: Enzyme classification > EC_6 ligases

Genes assigned to this bin (1):
- PRCOL_00001239
